Alpha-ribazole biosynthesis in Steroidobacter denitrificans

Class: Nucleoside biosynthesis. Proteins placed by automatic annotation (unreviewed entries).

Sub-pathway: alpha-ribazole from 5,6-dimethylbenzimidazole
Step 1 of 2: nicotinate-nucleotide--dimethylbenzimidazole phosphoribosyltransferase (EC 2.4.2.21). Genes: ACG33_15145 (A0A127FEW2)
  5,6-dimethylbenzimidazole + nicotinate beta-D-ribonucleotide = alpha-ribazole 5'-phosphate + nicotinate + H(+) [RHEA:11196]
